# D-Amino acid metabolism - Alkalibacter rhizosphaerae
KEGG pathway alka00470
Organism: Alkalibacter rhizosphaerae (Prokaryotes > Bacteria > Clostridia > Alkalibacter)
Derived from the reference map by orthology, which does not show that the pathway is active here.
Class: Metabolism > Metabolism of other amino acids

## Reactions
  L-Alanine <=> D-Alanine (R00401, EC 5.1.1.1). Catalysed by alanine racemase: alr (J0B03_07805).
  D-Alanine => D-Alanyl-D-alanine. ATP + 2 D-Alanine <=> ADP + Orthophosphate + D-Alanyl-D-alanine (R01150, EC 6.3.2.4). Catalysed by D-alanine-D-alanine ligase: J0B03_09950, J0B03_10155.
  D-Glutamate => UDP-N-acetylmuramoyl-L-alanyl-D-glutamate. ATP + UDP-N-acetylmuramoyl-L-alanine + D-Glutamate <=> ADP + Orthophosphate + UDP-N-acetylmuramoyl-L-alanyl-D-glutamate (R02783, EC 6.3.2.9). Catalysed by UDP-N-acetylmuramoylalanine--D-glutamate ligase: murD (J0B03_02245).
  L-Glutamate <=> D-Glutamate (R00260, EC 5.1.1.3). Catalysed by glutamate racemase: murI (J0B03_06300).
  LL-2,6-Diaminoheptanedioate <=> meso-2,6-Diaminoheptanedioate (R02735, EC 5.1.1.7). Catalysed by diaminopimelate epimerase: dapF (J0B03_01285).
  meso-2,6-Diaminoheptanedioate => L-Lysine. meso-2,6-Diaminoheptanedioate <=> L-Lysine + CO2 (R00451, EC 4.1.1.20). Catalysed by diaminopimelate decarboxylase: lysA (J0B03_02190).
